# Cell wall organisation > cellulose > cellulose synthase complex (CSC) > CSC trafficking

Organism: Physcomitrium patens
Source: MapMan bin assignment (MapMan store resource 542)

Cell wall organisation > cellulose > cellulose synthase complex (CSC) > CSC trafficking > regulatory protein (SHOU4) (1):
- pp3c12_5140v3.1

Cell wall organisation > cellulose > cellulose synthase complex (CSC) > CSC trafficking > regulatory protein (PATROL1) (1):
- pp3c7_24310v3.1

Cell wall organisation > cellulose > cellulose synthase complex (CSC) > CSC trafficking > G-protein-coupled receptor-like regulator (7TM) (2):
pp3c10_16540v3.1, pp3c14_13380v3.1

Identifier: 21.1.1.3
Parent bin: Cell wall organisation > cellulose > cellulose synthase complex (CSC)
Child terms with annotated genes: Cell wall organisation > cellulose > cellulose synthase complex (CSC) > CSC trafficking > regulatory protein (SHOU4) (1); Cell wall organisation > cellulose > cellulose synthase complex (CSC) > CSC trafficking > regulatory protein (PATROL1) (1); Cell wall organisation > cellulose > cellulose synthase complex (CSC) > CSC trafficking > G-protein-coupled receptor-like regulator (7TM) (2)
